# Exopolysaccharide biosynthesis - Clostridium intestinale
KEGG pathway cint00543
Organism: Clostridium intestinale (Prokaryotes > Bacteria > Clostridia > Clostridium)
Genes are placed on KEGG's reference pathway by orthology. The organism may not use every step.
Only part of this genome's gene assignments is listed here.
Class: Metabolism > Glycan biosynthesis and metabolism

Genes
HZF06_09250: MBOAT family protein [K19294]
